# Bacterial secretion system - Rhodoferax ferrireducens
KEGG pathway rfr03070
Organism: Rhodoferax ferrireducens (Prokaryotes > Bacteria > Betaproteobacteria > Rhodoferax)
The steps and any description are KEGG's general ones. This genome's genes are matched to them by orthology.
Class: Environmental Information Processing > Membrane transport

[Genes]
Rfer_2604: Type I secretion outer membrane protein, TolC [K12340]
Rfer_2714: Type I secretion membrane fusion protein, HlyD [K11003]
Rfer_2722: ABC transporter related [K11004]
Rfer_0542: type II and III secretion system protein [K02453]
Rfer_0533: hypothetical protein [K02452]
Rfer_0544: General secretion pathway protein F [K02455]
Rfer_0534: General secretion pathway protein G [K02456]
Rfer_0535: General secretion pathway protein H [K02457]
Rfer_0536: General secretion pathway protein I [K02458]
Rfer_0537: methylation [K02459]
Rfer_0538: General secretion pathway protein K [K02460]
Rfer_0539: hypothetical protein [K02461]
Rfer_0540: hypothetical protein [K02462]
Rfer_0543: type II secretion system protein E (GspE) [K02454; EC 7.4.2.8]
Rfer_3214: type II secretion system protein E [K02454; EC 7.4.2.8]
Rfer_4246: type II secretion system protein E [K02454; EC 7.4.2.8]
Rfer_3866: protein-export membrane protein SecD [K03072]
Rfer_3865: protein translocase subunit secF [K03074]
Rfer_3598: protein translocase subunit secE/sec61 gamma [K03073]
Rfer_1492: protein translocase subunit secG [K03075]
Rfer_4223: protein translocase subunit secY/sec61 alpha [K03076]
Rfer_3867: protein translocase subunit yajC [K03210]
Rfer_4242: protein translocase subunit yidC [K03217]
Rfer_2911: protein translocase subunit secA [K03070; EC 7.4.2.8]
Rfer_1672: signal recognition particle-docking protein FtsY [K03110]
Rfer_1312: protein translocase subunit secB [K03071]
Rfer_3342: signal recognition particle subunit FFH/SRP54 (srp54) [K03106; EC 3.6.5.4]
Rfer_2956: twin-arginine translocation protein, TatA/E family [K03116]
Rfer_2957: twin-arginine translocation protein TatB [K03117]
Rfer_2958: Sec-independent protein translocase TatC [K03118]
